Organism: Paraburkholderia ultramafica. Proteins placed by automatic annotation (unreviewed entries).

Sub-pathway: thiamine phosphate from 4-amino-2-methyl-5-diphosphomethylpyrimidine and 4-methyl-5-(2-phosphoethyl)-thiazole
Step 1 of 1: thiamine phosphate synthase (EC 2.5.1.3). Genes: thiE (LMG28614_03999, A0A6S7BCE4)
  4-methyl-5-(2-phosphooxyethyl)-thiazole + 4-amino-2-methyl-5-(diphosphooxymethyl)pyrimidine + H(+) = thiamine phosphate + diphosphate [RHEA:22328]
  2-(2-carboxy-4-methylthiazol-5-yl)ethyl phosphate + 4-amino-2-methyl-5-(diphosphooxymethyl)pyrimidine + 2 H(+) = thiamine phosphate + CO2 + diphosphate [RHEA:47848]
  2-[(2R,5Z)-2-carboxy-4-methylthiazol-5(2H)-ylidene]ethyl phosphate + 4-amino-2-methyl-5-(diphosphooxymethyl)pyrimidine + 2 H(+) = thiamine phosphate + CO2 + diphosphate [RHEA:47844]

Sub-pathway: thiamine diphosphate from thiamine phosphate
Step 1 of 1: thiamine-phosphate kinase (EC 2.7.4.16). Genes: thiL_1 (LMG28614_01643, A0A6S7BBE9)
  thiamine phosphate + ATP = thiamine diphosphate + ADP [RHEA:15913]

Not placed at a step:
Member: phosphomethylpyrimidine synthase (EC 4.1.99.17). Genes: thiC (LMG28614_01917, A0A6S7B1S0)
  5-amino-1-(5-phospho-beta-D-ribosyl)imidazole + S-adenosyl-L-methionine = 4-amino-2-methyl-5-(phosphooxymethyl)pyrimidine + CO + 5'-deoxyadenosine + formate + L-methionine + 3 H(+) [RHEA:24840]
Member: thiazole synthase (EC 2.8.1.10). Genes: thiG (LMG28614_03998, A0A6S7BDF3)
  [ThiS sulfur-carrier protein]-C-terminal-Gly-aminoethanethioate + 2-iminoacetate + 1-deoxy-D-xylulose 5-phosphate = [ThiS sulfur-carrier protein]-C-terminal Gly-Gly + 2-[(2R,5Z)-2-carboxy-4-methylthiazol-5(2H)-ylidene]ethyl phosphate + 2 H2O + H(+) [RHEA:26297]
Other members. Genes: thiD_2 (LMG28614_01098, A0A6S7AZR3), thiD_1 (LMG28614_00788, A0A6S7B313)

Pathway: thiamine diphosphate biosynthesis (cofactor biosynthesis) in Paraburkholderia ultramafica.
